Phosphatidylethanolamine biosynthesis in Agaricicola taiwanensis

Class: Phospholipid metabolism. Proteins placed by automatic annotation (unreviewed entries).

Sub-pathway: phosphatidylethanolamine from CDP-diacylglycerol
Step 2 of 2: phosphatidylserine decarboxylase (EC 4.1.1.65). Genes: psd (GCM10007276_13900, A0A8J2YGT2)
  a 1,2-diacyl-sn-glycero-3-phospho-L-serine + H(+) = a 1,2-diacyl-sn-glycero-3-phosphoethanolamine + CO2 [RHEA:20828]
